Molybdopterin biosynthesis in Brevundimonas variabilis

Class: Cofactor biosynthesis. Proteins placed by automatic annotation (unreviewed entries).

Member: molybdopterin synthase (EC 2.8.1.12). Genes: GGR13_000995 (A0A7W9CH56)
  2 [molybdopterin-synthase sulfur-carrier protein]-C-terminal-Gly-aminoethanethioate + cyclic pyranopterin phosphate + H2O = molybdopterin + 2 [molybdopterin-synthase sulfur-carrier protein]-C-terminal Gly-Gly + 2 H(+) [RHEA:26333]
Member: molybdopterin molybdotransferase (EC 2.10.1.1). Genes: GGR13_000992 (A0A7W9FFC0)
  adenylyl-molybdopterin + molybdate = Mo-molybdopterin + AMP + H(+) [RHEA:35047]
Member: GTP 3',8-cyclase (EC 4.1.99.22). Genes: moaA (GGR13_000997, A0A7W9CHD1)
  GTP + AH2 + S-adenosyl-L-methionine = (8S)-3',8-cyclo-7,8-dihydroguanosine 5'-triphosphate + 5'-deoxyadenosine + L-methionine + A + H(+) [RHEA:49576]
Member: cyclic pyranopterin monophosphate synthase (EC 4.6.1.17). Genes: moaC (GGR13_000993, A0A7W9FFH1)
  (8S)-3',8-cyclo-7,8-dihydroguanosine 5'-triphosphate = cyclic pyranopterin phosphate + diphosphate [RHEA:49580]
Other members. Genes: GGR13_000994 (A0A7W9CGW0)
